A KEGG organism pathway
Organism: Thermococcus kodakarensis (Prokaryotes > Archaea > Methanobacteriota > Thermococcus)
The steps and any description are KEGG's general ones. This genome's genes are matched to them by orthology.

Reactions:
* Phenylpyruvate <=> L-Phenylalanine. L-Phenylalanine + 2-Oxoglutarate <=> Phenylpyruvate + L-Glutamate (R00694, EC 2.6.1.1, 2.6.1.9). Catalysed by aspartate aminotransferase: TK0260, TK2268; histidinol-phosphate aminotransferase: TK0250, TK0864.

This pathway is Phenylalanine metabolism - Thermococcus kodakarensis.
KEGG pathway tko00360
Class: Metabolism > Amino acid metabolism
